A KEGG organism pathway
Organism: Streptomyces malaysiensis HNM0141 (Prokaryotes > Bacteria > Actinomycetota > Streptomyces)
The steps and any description are KEGG's general ones. This genome's genes are matched to them by orthology.

## Reaction sequence 1
1) Chorismate => 3-[(1-Carboxyvinyl)oxy]benzoate. Chorismate <=> 3-[(1-Carboxyvinyl)oxy]benzoate + H2O (R10666, EC 4.2.1.151). Catalysed by chorismate dehydratase: I1A49_25845.
2) 3-[(1-Carboxyvinyl)oxy]benzoate => 6-Amino-6-deoxyfutalosine. S-Adenosyl-L-methionine + 3-[(1-Carboxyvinyl)oxy]benzoate + H2O <=> 6-Amino-6-deoxyfutalosine + L-Methionine + HCO3- (R10667, EC 2.5.1.120). Catalysed by aminodeoxyfutalosine synthase: mqnE (I1A49_25785).
3) 6-Amino-6-deoxyfutalosine => Futalosine. 6-Amino-6-deoxyfutalosine + H2O <=> Futalosine + Ammonia (R10695, EC 3.5.4.40). Catalysed by aminodeoxyfutalosine deaminase: I1A49_31685.
4) Futalosine => Dehypoxanthine futalosine. Futalosine + H2O <=> Dehypoxanthine futalosine + Hypoxanthine (R08587, EC 3.2.2.26). Catalysed by futalosine hydrolase: mqnB (I1A49_20940).
5) Dehypoxanthine futalosine => Cyclic dehypoxanthine futalosine. Dehypoxanthine futalosine + S-Adenosyl-L-methionine <=> Cyclic dehypoxanthine futalosine + 5'-Deoxyadenosine + L-Methionine (R08588, EC 1.21.98.1). Catalysed by cyclic dehypoxanthinyl futalosine synthase: mqnC (I1A49_25855).
6) Cyclic dehypoxanthine futalosine => 1,4-Dihydroxy-6-naphthoate. Cyclic dehypoxanthine futalosine <=> 1,4-Dihydroxy-6-naphthoate + Glycerone (R08589, EC 4.1.99.29). Catalysed by 5,8-dihydroxy-2-naphthoate synthase: I1A49_20945.

## Reaction sequence 2 (genes listed for only part of it)
1) Chorismate <=> 4-Hydroxybenzoate. 4-Hydroxybenzoate + Pyruvate <=> Chorismate (R01302, EC 4.1.3.40). Catalysed by chorismate lyase / 3-hydroxybenzoate synthase: I1A49_09865.
2) 4-Hydroxybenzoate + all-trans-Polyprenyl diphosphate => 4-Hydroxy-3-polyprenylbenzoate. all-trans-Polyprenyl diphosphate + 4-Hydroxybenzoate <=> 4-Hydroxy-3-polyprenylbenzoate + Diphosphate (R05000, EC 2.5.1.39). Catalysed by 4-hydroxybenzoate polyprenyltransferase: I1A49_25765, I1A49_32690.
3) 4-Hydroxy-3-polyprenylbenzoate => 2-Polyprenylphenol. 2-Polyprenylphenol + CO2 <=> 4-Hydroxy-3-polyprenylbenzoate (R04985, EC 4.1.1.98). Catalysed by 4-hydroxy-3-polyprenylbenzoate decarboxylase: I1A49_25760; flavin prenyltransferase: I1A49_25770.
4) 2-Polyprenylphenol => 2-Polyprenyl-6-hydroxyphenol. Reaction R08768. No gene is listed for this step.
5) 2-Polyprenyl-6-hydroxyphenol => 2-Polyprenyl-6-methoxyphenol. 2-Polyprenyl-6-hydroxyphenol + S-Adenosyl-L-methionine <=> 2-Polyprenyl-6-methoxyphenol + S-Adenosyl-L-homocysteine (R08769, EC 2.1.1.222). Catalysed by 2-polyprenyl-6-hydroxyphenyl methylase / 3-demethylubiquinone-9 3-methyltransferase: I1A49_38555.
6) 2-Polyprenyl-6-methoxyphenol => 2-Methoxy-6-all-trans-polyprenyl-1,4-benzoquinol. Reaction R12658. No gene is listed for this step.
7) 2-Methoxy-6-all-trans-polyprenyl-1,4-benzoquinol => 5-Methoxy-2-methyl-3-(all-trans-polyprenyl)benzene-1,4-diol. S-Adenosyl-L-methionine + 2-Methoxy-6-all-trans-polyprenyl-1,4-benzoquinol <=> S-Adenosyl-L-homocysteine + 5-Methoxy-2-methyl-3-(all-trans-polyprenyl)benzene-1,4-diol (R09737, EC 2.1.1.201). Catalysed by demethylmenaquinone methyltransferase / 2-methoxy-6-polyprenyl-1,4-benzoquinol methylase: I1A49_25865.
8) 5-Methoxy-2-methyl-3-(all-trans-polyprenyl)benzene-1,4-diol => 3-Demethylubiquinol. Reaction R12067. No gene is listed for this step.
9) 3-Demethylubiquinol => Ubiquinol. S-Adenosyl-L-methionine + 3-Demethylubiquinol <=> S-Adenosyl-L-homocysteine + Ubiquinol (R12657, EC 2.1.1.64). Catalysed by 2-polyprenyl-6-hydroxyphenyl methylase / 3-demethylubiquinone-9 3-methyltransferase: I1A49_38555.

## Further reactions
* Chorismate <=> Isochorismate (R01717, EC 5.4.4.2). Catalysed by isochorismate synthase: I1A49_41970.
* Isochorismate => 2-Succinyl-5-enolpyruvyl-6-hydroxy-3-cyclohexene-1-carboxylate. Isochorismate + 2-Oxoglutarate <=> 2-Succinyl-5-enolpyruvyl-6-hydroxy-3-cyclohexene-1-carboxylate + CO2 (R08165, EC 2.2.1.9). Catalysed by 2-succinyl-5-enolpyruvyl-6-hydroxy-3-cyclohexene-1-carboxylate synthase: menD (I1A49_41980).
* (1R,6R)-6-Hydroxy-2-succinylcyclohexa-2,4-diene-1-carboxylate => 2-Succinylbenzoate. 2-Succinylbenzoate + H2O <=> (1R,6R)-6-Hydroxy-2-succinylcyclohexa-2,4-diene-1-carboxylate (R04031, EC 4.2.1.113). Catalysed by o-succinylbenzoate synthase: menC (I1A49_41995).
* 2-Succinylbenzoate => 2-Succinylbenzoyl-CoA. ATP + 2-Succinylbenzoate + CoA <=> AMP + Diphosphate + 2-Succinylbenzoyl-CoA (R04030, EC 6.2.1.26). Catalysed by o-succinylbenzoate---CoA ligase: I1A49_42000.
* Demethylmenaquinol => Menaquinol. Demethylmenaquinol + S-Adenosyl-L-methionine <=> Menaquinol + S-Adenosyl-L-homocysteine (R09736, EC 2.1.1.163). Catalysed by demethylmenaquinone methyltransferase / 2-methoxy-6-polyprenyl-1,4-benzoquinol methylase: I1A49_25865.
* Phylloquinone => Phylloquinol. Phylloquinone + NADH + H+ <=> Phylloquinol + NAD+ (R03816, EC 1.6.5.2). Catalysed by NAD(P)H dehydrogenase (quinone): I1A49_25195, I1A49_45200; NAD(P)H dehydrogenase (quinone): I1A49_02545, I1A49_15085, I1A49_26010, I1A49_34305.
* Menaquinone => Menaquinol. Menaquinone + H+ + NADH <=> Menaquinol + NAD+ (R02964, EC 1.6.5.2). Catalysed by NAD(P)H dehydrogenase (quinone): I1A49_25195, I1A49_45200; NAD(P)H dehydrogenase (quinone): I1A49_02545, I1A49_15085, I1A49_26010, I1A49_34305.
* 3-(4-Hydroxyphenyl)pyruvate => Homogentisate. 3-(4-Hydroxyphenyl)pyruvate + Oxygen <=> Homogentisate + CO2 (R02521, EC 1.13.11.27). Catalysed by 4-hydroxyphenylpyruvate dioxygenase: hppD (I1A49_18885).
* 2-Polyprenyl-6-methoxy-1,4-benzoquinone + S-Adenosyl-L-methionine <=> 2-Polyprenyl-3-methyl-6-methoxy-1,4-benzoquinone + S-Adenosyl-L-homocysteine (R08774). Catalysed by demethylmenaquinone methyltransferase / 2-methoxy-6-polyprenyl-1,4-benzoquinol methylase: I1A49_25865.

## Compounds on the reference map, across all species
L-Tyrosine; 4-Hydroxybenzoate; p-Coumaroyl-CoA; Chorismate; Geranyl diphosphate; Geranylgeranyl diphosphate; Ubiquinol; Ubiquinone; trans-Cinnamate; Homogentisate; 4-Coumarate; Menaquinone; Isochorismate; 3-(4-Hydroxyphenyl)pyruvate; Phylloquinone; alpha-Tocopherol; gamma-Tocopherol; 2-Succinylbenzoate; 4-Hydroxybenzoyl-CoA; 2-Succinylbenzoyl-CoA; Phylloquinol; 1,4-Dihydroxy-2-naphthoate; (R)-3-(4-Hydroxyphenyl)lactate; 4-(beta-D-Glucosyloxy)benzoate; all-trans-Nonaprenyl diphosphate; Phytyl diphosphate; 2-Polyprenylphenol; (1R,6R)-6-Hydroxy-2-succinylcyclohexa-2,4-diene-1-carboxylate; Menaquinol; all-trans-Polyprenyl diphosphate; 4-Hydroxy-3-polyprenylbenzoate; Vitamin K1 epoxide; Spirodilactone; Geranylhydroquinone; 2-Phytyl-1,4-naphthoquinone; delta-Tocopherol; beta-Tocopherol; alpha-Tocotrienol; beta-Tocotrienol; gamma-Tocotrienol; delta-Tocotrienol; 1,4-Dihydroxy-2-naphthoyl-CoA; 2-Methyl-6-phytylquinol; 2,3-Dimethyl-5-phytylquinol; 2-Succinyl-5-enolpyruvyl-6-hydroxy-3-cyclohexene-1-carboxylate; Plastoquinol-9; Futalosine; Dehypoxanthine futalosine; Cyclic dehypoxanthine futalosine; 1,4-Dihydroxy-6-naphthoate; Shikonin; 2-Polyprenyl-6-hydroxyphenol; 2-Polyprenyl-6-methoxyphenol; 3,4-Dihydroxy-5-polyprenylbenzoate; 3-Methoxy-4-hydroxy-5-polyprenylbenzoate; 2-Polyprenyl-3-methyl-6-methoxy-1,4-benzoquinone; 2-Polyprenyl-3-methyl-5-hydroxy-6-methoxy-1,4-benzoquinone; 2-Methyl-6-solanyl-1,4-benzoquinol; Geranyl-hydroxybenzoate; 3''-Hydroxy-geranylhydroquinone; Deoxyshikonin; Dihydroechinofuran; Dihydroshikonofuran; Demethylmenaquinol; 2-Methoxy-6-all-trans-polyprenyl-1,4-benzoquinol; 5-Methoxy-2-methyl-3-(all-trans-polyprenyl)benzene-1,4-diol; 2,3-Epoxymenaquinone; 6-Geranylgeranyl-2-methylbenzene-1,4-diol; 6-Geranylgeranyl-2,3-dimethylbenzene-1,4-diol; 3-[(1-Carboxyvinyl)oxy]benzoate; 6-Amino-6-deoxyfutalosine; Demethylphylloquinol; 3-Demethylubiquinol; 2-Carboxy-1,4-naphthoquinone

Name of this pathway: Ubiquinone and other terpenoid-quinone biosynthesis - Streptomyces malaysiensis HNM0141
KEGG pathway ssoi00130
Class: Metabolism > Metabolism of cofactors and vitamins

Ubiquinone (UQ), also called coenzyme Q, and plastoquinone (PQ) are electron carriers in oxidative phosphorylation and photosynthesis, respectively. The quinoid nucleus of ubiquinone is derived from the shikimate pathway; 4-hydroxybenzoate is directly formed from chorismate in bacteria, while it can be formed from either chorismate or tyrosine in yeast. The following biosynthesis of terpenoid moiety involves reactions of prenylation, decarboxylation, and three hydroxylations alternating with three methylations. The order of these reactions are somewhat different between bacteria and yeast. Phylloquinone (vitamin K1), menaquinone (vitamin K2), and tocopherol (vitamin E) are fat-soluble vitamins. Phylloquinone is a compound present in all photosynthetic plants serving as a cofactor for photosystem I-mediated electron transport. Menaquinone is an obligatory component of the electron-transfer pathway in bacteria.

## Modules complete in this genome
* Menaquinone biosynthesis, futalosine pathway (M00930)

## Related pathways
* Oxidative phosphorylation; Phenylalanine, tyrosine and tryptophan biosynthesis; Terpenoid backbone biosynthesis
